orange1.1g017798m.g targets
Citrus sinensis, PlantRegMap

Method: promoter scan with the factor's binding motif, no further support

Genes with the motif in their promoter (672):
orange1.1g017566m.g, orange1.1g019258m.g, orange1.1g011252m.g, orange1.1g045609m.g, orange1.1g044304m.g, orange1.1g038161m.g, orange1.1g044857m.g, orange1.1g039400m.g, orange1.1g030305m.g, orange1.1g002585m.g, orange1.1g034669m.g, orange1.1g012770m.g, orange1.1g031361m.g, orange1.1g029481m.g, orange1.1g038895m.g, orange1.1g027165m.g, orange1.1g042370m.g, orange1.1g025469m.g, orange1.1g008826m.g, orange1.1g035982m.g, orange1.1g037508m.g, orange1.1g022448m.g, orange1.1g006491m.g, orange1.1g007517m.g, orange1.1g029497m.g,
orange1.1g002877m.g, orange1.1g002020m.g, orange1.1g044771m.g, orange1.1g032158m.g, orange1.1g048614m.g, orange1.1g004109m.g, orange1.1g003738m.g, orange1.1g043418m.g, orange1.1g028119m.g, orange1.1g045671m.g, orange1.1g032147m.g, orange1.1g044975m.g, orange1.1g013311m.g, orange1.1g012231m.g, orange1.1g005001m.g, orange1.1g031846m.g, orange1.1g008595m.g, orange1.1g034387m.g, orange1.1g045674m.g, orange1.1g044146m.g, orange1.1g010953m.g, orange1.1g033251m.g, orange1.1g040013m.g, orange1.1g046567m.g, orange1.1g042267m.g,
orange1.1g033901m.g, orange1.1g001554m.g, orange1.1g035646m.g, orange1.1g012424m.g, orange1.1g021121m.g, orange1.1g008416m.g, orange1.1g029463m.g, orange1.1g008526m.g, orange1.1g003357m.g, orange1.1g016098m.g, orange1.1g001737m.g, orange1.1g016862m.g, orange1.1g006875m.g, orange1.1g034514m.g, orange1.1g014096m.g, orange1.1g015096m.g, orange1.1g042565m.g, orange1.1g027468m.g, orange1.1g018662m.g, orange1.1g022736m.g, orange1.1g040048m.g, orange1.1g045821m.g, orange1.1g011501m.g, orange1.1g009342m.g, orange1.1g033760m.g,
orange1.1g044212m.g, orange1.1g037392m.g, orange1.1g042131m.g, orange1.1g037842m.g, orange1.1g027346m.g, orange1.1g047767m.g, orange1.1g025742m.g, orange1.1g047514m.g, orange1.1g013591m.g, orange1.1g025311m.g, orange1.1g038833m.g, orange1.1g031467m.g, orange1.1g013535m.g, orange1.1g004627m.g, orange1.1g003100m.g, orange1.1g032443m.g, orange1.1g001183m.g, orange1.1g024344m.g, orange1.1g038023m.g, orange1.1g045521m.g, orange1.1g031921m.g, orange1.1g045161m.g, orange1.1g004163m.g, orange1.1g002777m.g, orange1.1g038365m.g,
orange1.1g002901m.g, orange1.1g016978m.g, orange1.1g039361m.g, orange1.1g048552m.g, orange1.1g043752m.g, orange1.1g038428m.g, orange1.1g032876m.g, orange1.1g031927m.g, orange1.1g047201m.g, orange1.1g041258m.g, orange1.1g009913m.g, orange1.1g006835m.g, orange1.1g008249m.g, orange1.1g045438m.g, orange1.1g038172m.g, orange1.1g036277m.g, orange1.1g001242m.g, orange1.1g000034m.g, orange1.1g007514m.g, orange1.1g036758m.g, orange1.1g046189m.g, orange1.1g039397m.g, orange1.1g001118m.g, orange1.1g006503m.g, orange1.1g034148m.g,
orange1.1g027285m.g, orange1.1g033744m.g, orange1.1g022728m.g, orange1.1g042864m.g, orange1.1g038362m.g, orange1.1g037269m.g, orange1.1g047789m.g, orange1.1g025817m.g, orange1.1g028713m.g, orange1.1g003009m.g, orange1.1g037943m.g, orange1.1g038423m.g, orange1.1g014979m.g, orange1.1g034108m.g, orange1.1g041189m.g, orange1.1g040823m.g, orange1.1g046240m.g, orange1.1g023709m.g, orange1.1g013027m.g, orange1.1g047616m.g, orange1.1g028931m.g, orange1.1g017629m.g, orange1.1g007042m.g, orange1.1g010639m.g, orange1.1g045206m.g,
orange1.1g012581m.g, orange1.1g003094m.g, orange1.1g029367m.g, orange1.1g038463m.g, orange1.1g023183m.g, orange1.1g028083m.g, orange1.1g011260m.g, orange1.1g016851m.g, orange1.1g031522m.g, orange1.1g032525m.g, orange1.1g046797m.g, orange1.1g048035m.g, orange1.1g034887m.g, orange1.1g025237m.g, orange1.1g037288m.g, orange1.1g030193m.g, orange1.1g041272m.g, orange1.1g038708m.g, orange1.1g041237m.g, orange1.1g036597m.g, orange1.1g036710m.g, orange1.1g043756m.g, orange1.1g042755m.g, orange1.1g006385m.g, orange1.1g045648m.g,
orange1.1g042130m.g, orange1.1g021751m.g, orange1.1g004145m.g, orange1.1g007611m.g, orange1.1g033545m.g, orange1.1g025865m.g, orange1.1g047915m.g, orange1.1g039977m.g, orange1.1g025003m.g, orange1.1g039045m.g, orange1.1g020440m.g, orange1.1g037528m.g, orange1.1g033730m.g, orange1.1g008975m.g, orange1.1g026736m.g, orange1.1g041006m.g, orange1.1g020960m.g, orange1.1g021856m.g, orange1.1g010974m.g, orange1.1g025155m.g, orange1.1g045570m.g, orange1.1g014888m.g, orange1.1g047939m.g, orange1.1g034002m.g, orange1.1g024891m.g,
orange1.1g000007m.g, orange1.1g016729m.g, orange1.1g002636m.g, orange1.1g035459m.g, orange1.1g027565m.g, orange1.1g001858m.g, orange1.1g018607m.g, orange1.1g043290m.g, orange1.1g047835m.g, orange1.1g019570m.g, orange1.1g034103m.g, orange1.1g042383m.g, orange1.1g020268m.g, orange1.1g038257m.g, orange1.1g029779m.g, orange1.1g046864m.g, orange1.1g040538m.g, orange1.1g028781m.g, orange1.1g031980m.g, orange1.1g010349m.g, orange1.1g041531m.g, orange1.1g038133m.g, orange1.1g040483m.g, orange1.1g041581m.g, orange1.1g026400m.g,
orange1.1g037626m.g, orange1.1g046619m.g, orange1.1g013633m.g, orange1.1g045906m.g, orange1.1g015194m.g, orange1.1g005999m.g, orange1.1g048346m.g, orange1.1g019839m.g, orange1.1g029826m.g, orange1.1g007976m.g, orange1.1g033479m.g, orange1.1g023803m.g, orange1.1g046596m.g, orange1.1g030896m.g, orange1.1g046414m.g, orange1.1g041466m.g, orange1.1g045306m.g, orange1.1g031389m.g, orange1.1g028913m.g, orange1.1g038998m.g, orange1.1g026861m.g, orange1.1g041954m.g, orange1.1g046929m.g, orange1.1g002260m.g, orange1.1g029800m.g,
orange1.1g031714m.g, orange1.1g037005m.g, orange1.1g007518m.g, orange1.1g013522m.g, orange1.1g025719m.g, orange1.1g038352m.g, orange1.1g031459m.g, orange1.1g036760m.g, orange1.1g014689m.g, orange1.1g002002m.g, orange1.1g011625m.g, orange1.1g035267m.g, orange1.1g044308m.g, orange1.1g019033m.g, orange1.1g037115m.g, orange1.1g036865m.g, orange1.1g016687m.g, orange1.1g024457m.g, orange1.1g029415m.g, orange1.1g016733m.g, orange1.1g017586m.g, orange1.1g036055m.g, orange1.1g019155m.g, orange1.1g046190m.g, orange1.1g019063m.g,
orange1.1g037584m.g, orange1.1g040393m.g, orange1.1g038121m.g, orange1.1g020159m.g, orange1.1g039741m.g, orange1.1g013305m.g, orange1.1g032151m.g, orange1.1g020925m.g, orange1.1g046592m.g, orange1.1g010950m.g, orange1.1g033171m.g, orange1.1g009621m.g, orange1.1g038256m.g, orange1.1g003220m.g, orange1.1g042984m.g, orange1.1g009612m.g, orange1.1g016516m.g, orange1.1g041017m.g, orange1.1g045770m.g, orange1.1g028325m.g, orange1.1g033273m.g, orange1.1g046097m.g, orange1.1g048147m.g, orange1.1g002186m.g, orange1.1g038790m.g,
orange1.1g047450m.g, orange1.1g004476m.g, orange1.1g008099m.g, orange1.1g031298m.g, orange1.1g028710m.g, orange1.1g043574m.g, orange1.1g001683m.g, orange1.1g005433m.g, orange1.1g039964m.g, orange1.1g031741m.g, orange1.1g033313m.g, orange1.1g040744m.g, orange1.1g011452m.g, orange1.1g039577m.g, orange1.1g036655m.g, orange1.1g003284m.g, orange1.1g029774m.g, orange1.1g040662m.g, orange1.1g040427m.g, orange1.1g047115m.g, orange1.1g042582m.g, orange1.1g029408m.g, orange1.1g036707m.g, orange1.1g008636m.g, orange1.1g003295m.g,
orange1.1g031540m.g, orange1.1g005310m.g, orange1.1g016781m.g, orange1.1g011427m.g, orange1.1g005174m.g, orange1.1g004252m.g, orange1.1g027442m.g, orange1.1g021234m.g, orange1.1g037927m.g, orange1.1g015200m.g, orange1.1g035641m.g, orange1.1g044200m.g, orange1.1g035376m.g, orange1.1g045335m.g, orange1.1g048791m.g, orange1.1g001116m.g, orange1.1g034100m.g, orange1.1g030472m.g, orange1.1g014098m.g, orange1.1g035476m.g, orange1.1g037463m.g, orange1.1g042147m.g, orange1.1g027944m.g, orange1.1g048416m.g, orange1.1g042212m.g,
orange1.1g032494m.g, orange1.1g017011m.g, orange1.1g039861m.g, orange1.1g048444m.g, orange1.1g021691m.g, orange1.1g024973m.g, orange1.1g029129m.g, orange1.1g009183m.g, orange1.1g002043m.g, orange1.1g031593m.g, orange1.1g023186m.g, orange1.1g003175m.g, orange1.1g017119m.g, orange1.1g032826m.g, orange1.1g027147m.g, orange1.1g024428m.g, orange1.1g047180m.g, orange1.1g028841m.g, orange1.1g020075m.g, orange1.1g047048m.g, orange1.1g003317m.g, orange1.1g047318m.g, orange1.1g045301m.g, orange1.1g026645m.g, orange1.1g016631m.g,
orange1.1g021413m.g, orange1.1g016751m.g, orange1.1g010478m.g, orange1.1g000827m.g, orange1.1g035855m.g, orange1.1g047692m.g, orange1.1g044593m.g, orange1.1g032498m.g, orange1.1g046691m.g, orange1.1g006541m.g, orange1.1g040742m.g, orange1.1g015985m.g, orange1.1g008849m.g, orange1.1g041124m.g, orange1.1g026455m.g, orange1.1g044847m.g, orange1.1g002259m.g, orange1.1g029397m.g, orange1.1g008310m.g, orange1.1g016749m.g, orange1.1g006214m.g, orange1.1g027954m.g, orange1.1g037361m.g, orange1.1g042280m.g, orange1.1g041667m.g,
orange1.1g039086m.g, orange1.1g009633m.g, orange1.1g023621m.g, orange1.1g029574m.g, orange1.1g014642m.g, orange1.1g013284m.g, orange1.1g035172m.g, orange1.1g025714m.g, orange1.1g001256m.g, orange1.1g048058m.g, orange1.1g008741m.g, orange1.1g043852m.g, orange1.1g003813m.g, orange1.1g034248m.g, orange1.1g016521m.g, orange1.1g007248m.g, orange1.1g032469m.g, orange1.1g036659m.g, orange1.1g041001m.g, orange1.1g005637m.g, orange1.1g023298m.g, orange1.1g005947m.g, orange1.1g004684m.g, orange1.1g025401m.g, orange1.1g008817m.g,
orange1.1g033759m.g, orange1.1g020120m.g, orange1.1g041570m.g, orange1.1g041755m.g, orange1.1g022055m.g, orange1.1g044568m.g, orange1.1g036406m.g, orange1.1g025296m.g, orange1.1g017911m.g, orange1.1g029436m.g, orange1.1g018208m.g, orange1.1g018341m.g, orange1.1g038561m.g, orange1.1g042393m.g, orange1.1g002744m.g, orange1.1g031849m.g, orange1.1g040607m.g, orange1.1g035695m.g, orange1.1g032259m.g, orange1.1g001899m.g, orange1.1g017955m.g, orange1.1g003674m.g, orange1.1g008878m.g, orange1.1g007192m.g, orange1.1g048428m.g,
orange1.1g041268m.g, orange1.1g019677m.g, orange1.1g000719m.g, orange1.1g044737m.g, orange1.1g038103m.g, orange1.1g026599m.g, orange1.1g035226m.g, orange1.1g029563m.g, orange1.1g038622m.g, orange1.1g032973m.g, orange1.1g035867m.g, orange1.1g019536m.g, orange1.1g005247m.g, orange1.1g040569m.g, orange1.1g047035m.g, orange1.1g005733m.g, orange1.1g032655m.g, orange1.1g034019m.g, orange1.1g032817m.g, orange1.1g019027m.g, orange1.1g014056m.g, orange1.1g026103m.g, orange1.1g001559m.g, orange1.1g048433m.g, orange1.1g023190m.g,
orange1.1g027726m.g, orange1.1g024584m.g, orange1.1g047493m.g, orange1.1g018094m.g, orange1.1g047910m.g, orange1.1g044111m.g, orange1.1g035249m.g, orange1.1g005620m.g, orange1.1g025591m.g, orange1.1g035637m.g, orange1.1g004568m.g, orange1.1g029163m.g, orange1.1g035544m.g, orange1.1g047734m.g, orange1.1g034732m.g, orange1.1g042625m.g, orange1.1g038933m.g, orange1.1g029947m.g, orange1.1g033470m.g, orange1.1g003115m.g, orange1.1g039134m.g, orange1.1g040173m.g, orange1.1g008290m.g, orange1.1g045250m.g, orange1.1g036407m.g,
orange1.1g046715m.g, orange1.1g024067m.g, orange1.1g033521m.g, orange1.1g038620m.g, orange1.1g021254m.g, orange1.1g021730m.g, orange1.1g023811m.g, orange1.1g019761m.g, orange1.1g036563m.g, orange1.1g006212m.g, orange1.1g045058m.g, orange1.1g034796m.g, orange1.1g011756m.g, orange1.1g035686m.g, orange1.1g033661m.g, orange1.1g037778m.g, orange1.1g023902m.g, orange1.1g012147m.g, orange1.1g003567m.g, orange1.1g018906m.g, orange1.1g008992m.g, orange1.1g034543m.g, orange1.1g004403m.g, orange1.1g040726m.g, orange1.1g001104m.g,
orange1.1g034471m.g, orange1.1g010102m.g, orange1.1g003936m.g, orange1.1g038604m.g, orange1.1g029527m.g, orange1.1g031792m.g, orange1.1g023091m.g, orange1.1g036215m.g, orange1.1g041395m.g, orange1.1g046623m.g, orange1.1g036802m.g, orange1.1g008047m.g, orange1.1g038530m.g, orange1.1g047492m.g, orange1.1g023707m.g, orange1.1g018669m.g, orange1.1g046148m.g, orange1.1g048383m.g, orange1.1g034666m.g, orange1.1g006998m.g, orange1.1g007550m.g, orange1.1g027268m.g, orange1.1g039800m.g, orange1.1g024445m.g, orange1.1g037566m.g,
orange1.1g042166m.g, orange1.1g034703m.g, orange1.1g015356m.g, orange1.1g033771m.g, orange1.1g025867m.g, orange1.1g044686m.g, orange1.1g009448m.g, orange1.1g044795m.g, orange1.1g046997m.g, orange1.1g016870m.g, orange1.1g007688m.g, orange1.1g046830m.g, orange1.1g019763m.g, orange1.1g043983m.g, orange1.1g048183m.g, orange1.1g022676m.g, orange1.1g037320m.g, orange1.1g039667m.g, orange1.1g003272m.g, orange1.1g003206m.g, orange1.1g041642m.g, orange1.1g001685m.g, orange1.1g013319m.g, orange1.1g010060m.g, orange1.1g024003m.g,
orange1.1g015964m.g, orange1.1g014386m.g, orange1.1g004560m.g, orange1.1g009571m.g, orange1.1g043214m.g, orange1.1g036806m.g, orange1.1g040615m.g, orange1.1g041934m.g, orange1.1g041143m.g, orange1.1g034254m.g, orange1.1g004311m.g, orange1.1g039613m.g, orange1.1g033551m.g, orange1.1g004129m.g, orange1.1g042997m.g, orange1.1g016365m.g, orange1.1g046263m.g, orange1.1g010169m.g, orange1.1g039790m.g, orange1.1g032750m.g, orange1.1g011424m.g, orange1.1g020735m.g, orange1.1g005700m.g, orange1.1g046783m.g, orange1.1g020799m.g,
orange1.1g003654m.g, orange1.1g017757m.g, orange1.1g043825m.g, orange1.1g045014m.g, orange1.1g008618m.g, orange1.1g003041m.g, orange1.1g043219m.g, orange1.1g041703m.g, orange1.1g000665m.g, orange1.1g010185m.g, orange1.1g039837m.g, orange1.1g029132m.g, orange1.1g040260m.g, orange1.1g023357m.g, orange1.1g041399m.g, orange1.1g007366m.g, orange1.1g026105m.g, orange1.1g034647m.g, orange1.1g029646m.g, orange1.1g000906m.g, orange1.1g030008m.g, orange1.1g006838m.g, orange1.1g012196m.g, orange1.1g039263m.g, orange1.1g009306m.g,
orange1.1g048372m.g, orange1.1g002155m.g, orange1.1g036329m.g, orange1.1g025273m.g, orange1.1g044813m.g, orange1.1g008550m.g, orange1.1g030910m.g, orange1.1g027737m.g, orange1.1g023342m.g, orange1.1g036534m.g, orange1.1g005982m.g, orange1.1g022980m.g, orange1.1g044395m.g, orange1.1g035786m.g, orange1.1g038398m.g, orange1.1g002380m.g, orange1.1g008715m.g, orange1.1g002551m.g, orange1.1g000072m.g, orange1.1g007208m.g, orange1.1g045399m.g, orange1.1g030672m.g, orange1.1g035917m.g, orange1.1g031034m.g, orange1.1g016186m.g,
orange1.1g042673m.g, orange1.1g024477m.g, orange1.1g000046m.g, orange1.1g046502m.g, orange1.1g021957m.g, orange1.1g035503m.g, orange1.1g039575m.g, orange1.1g044522m.g, orange1.1g047733m.g, orange1.1g036032m.g, orange1.1g000885m.g, orange1.1g014898m.g, orange1.1g017921m.g, orange1.1g044586m.g, orange1.1g041800m.g, orange1.1g002676m.g, orange1.1g028364m.g, orange1.1g038027m.g, orange1.1g011403m.g, orange1.1g015513m.g, orange1.1g027535m.g, orange1.1g021704m.g
